A KEGG organism pathway
Organism: Moraxella nonliquefaciens (Prokaryotes > Bacteria > other Gammaproteobacteria > Moraxella)
The steps and any description are KEGG's general ones. This genome's genes are matched to them by orthology.
Only part of this genome's gene assignments is listed here.

[Reactions]
- 1D-myo-Inositol 3-phosphate => myo-Inositol. 1D-myo-Inositol 3-phosphate + H2O <=> myo-Inositol + Orthophosphate (R01187, EC 3.1.3.25). Catalysed by myo-inositol-1(or 4)-monophosphatase: I6G26_04415.
- Inositol 1-phosphate => myo-Inositol. Inositol 1-phosphate + H2O <=> myo-Inositol + Orthophosphate (R01185, EC 3.1.3.25). Catalysed by myo-inositol-1(or 4)-monophosphatase: I6G26_04415.
- Glycerone phosphate => D-Glyceraldehyde 3-phosphate. D-Glyceraldehyde 3-phosphate <=> Glycerone phosphate (R01015, EC 5.3.1.1). Catalysed by triosephosphate isomerase (TIM): I6G26_00700.
- myo-Inositol 4-phosphate => myo-Inositol. myo-Inositol 4-phosphate + H2O <=> myo-Inositol + Orthophosphate (R01186, EC 3.1.3.25). Catalysed by myo-inositol-1(or 4)-monophosphatase: I6G26_04415.

This pathway is Inositol phosphate metabolism - Moraxella nonliquefaciens.
KEGG pathway mnn00562
Class: Metabolism > Carbohydrate metabolism
